Organism: Beta vulgaris subsp. vulgaris
Source: MapMan bin assignment (MapMan store resource 534)

Genes assigned to this bin (2):
- bv1_001740_xahi
- bv9_215190_jqef

MapMan bin: RNA biosynthesis > DNA-dependent RNA polymerase complexes > RNA polymerase IV complex > subunit NRPD5
Identifier: 15.1.4.5
Parent bin: RNA biosynthesis > DNA-dependent RNA polymerase complexes > RNA polymerase IV complex
